Cobalamin transport and metabolism - Paracoccus kondratievae
KEGG pathway pkd04980
Organism: Paracoccus kondratievae (Prokaryotes > Bacteria > Alphaproteobacteria > Paracoccus)
Genes are placed on KEGG's reference pathway by orthology. The organism may not use every step.
Class: Organismal Systems > Digestive system

## Interactions and regulation (reference wiring, genes placed by orthology)
F8A10_01295 [MMAB] activates Cob(II)alamin by binding.
Cobamide coenzyme activates scpA.
Cobamide coenzyme binds meaB.
meaB binds scpA.

## Genes
bmt (F8A10_04505): betaine--homocysteine S-methyltransferase [K00548; EC 2.1.1.13]
metH (F8A10_07425): methionine synthase [K00548; EC 2.1.1.13]
F8A10_01295: cob(I)yrinic acid a,c-diamide adenosyltransferase [K00798; EC 2.5.1.17]
scpA (F8A10_11595): methylmalonyl-CoA mutase [K01847; EC 5.4.99.2]
meaB (F8A10_01915): GTPase [K07588; EC 3.6.5.-]
